7,8-dihydroneopterin triphosphate biosynthesis in Promerops cafer

Class: Cofactor biosynthesis. Proteins placed by automatic annotation (unreviewed entries).

Sub-pathway: 7,8-dihydroneopterin triphosphate from GTP
Step 1 of 1: GTP cyclohydrolase I (EC 3.5.4.16). Genes: Gch1 (PROCAF_R05368, A0A7K6XXJ7)
  GTP + H2O = 7,8-dihydroneopterin 3'-triphosphate + formate + H(+) [RHEA:17473]
